One subsystem of EMBL GEMs Shewanella violacea DSS12, a genome-scale metabolic model of Shewanella violacea DSS12: 14 reactions and 15 genes.
The model file names no subsystems; reactions are grouped by the subsystem or pathway that their identifiers have in BiGG, VMH, KEGG or MetaCyc, so a group may be only a fragment of its pathway.

- 2-Amino-4-hydroxy-6-(erythro-1,2,3-trihydroxypropyl)dihydropteridine triphosphate + 3 H2O -> Dihydroneopterin + 2 H+ + 3 Phosphate in the cytosol. Alkaline phosphatase  Dihydroneopterin (EC 3.1.3.1), encoded by WP_013050341.1 or WP_041419702.1 or WP_083779945.1.
- Nicotinamide adenine dinucleotide phosphate - reduced + Folate -> 7,8-Dihydrofolate + Nicotinamide adenine dinucleotide phosphate in the cytosol. Folate reductase (EC 1.5.1.3), encoded by WP_041419651.1.
- Glycolaldehyde + H2O + Nicotinamide adenine dinucleotide -> Glycolate + 2 H+ + Nicotinamide adenine dinucleotide - reduced in the cytosol. Glycolaldehyde dehydrogenase (EC 1.2.1.21), no gene assigned.
- ATP + 2 Amino 4 hydroxy 6 hydroxymethyl 7 8 dihydropteridine -> AMP + H+ + 2 Amino 4 hydroxy 6 hydroxymethyl 7 8 dihydropteridine diphosphate in the cytosol. 2-amino-4-hydroxy-6-hydroxymethyldihydropteridine diphosphokinase, encoded by WP_013050167.1.
- 4-Aminobenzoate + 2 Amino 4 hydroxy 6 hydroxymethyl 7 8 dihydropteridine diphosphate -> Dihydropteroate + Diphosphate in the cytosol. Dihydropteroate synthase (EC 2.5.1.15), no gene assigned.
- 5-Formyltetrahydrofolate + H+ -> H2O + 5,10-Methenyltetrahydrofolate in the cytosol. Aminomethyltransferase (EC 2.1.2.10), encoded by WP_013052801.1.
- H2O + 5,10-Methenyltetrahydrofolate <-> 10-Formyltetrahydrofolate + H+ in the cytosol. Methenyltetrahydrofolate cyclohydrolase (EC 3.5.4.9), encoded by WP_041419969.1.
- 10-Formyltetrahydrofolate + H2O -> Formate + H+ + 5,6,7,8-Tetrahydrofolate in the cytosol. Formyltetrahydrofolate deformylase (EC 3.5.1.10), encoded by WP_013050508.1.
- ATP + Formate + 5,6,7,8-Tetrahydrofolate -> 10-Formyltetrahydrofolate + ADP + Phosphate in the cytosol. Formate-tetrahydrofolate ligase (EC 6.3.4.3), encoded by WP_013049622.1.
- Glycine + Nicotinamide adenine dinucleotide + 5,6,7,8-Tetrahydrofolate -> CO2 + 5,10-Methylenetetrahydrofolate + Nicotinamide adenine dinucleotide - reduced + Ammonium in the cytosol. Glycine Cleavage System (EC 2.1.2.10), encoded by WP_013049552.1 and WP_013052794.1 and WP_013052795.1 and WP_013052796.1.
- 5,10-Methylenetetrahydrofolate + Nicotinamide adenine dinucleotide phosphate <-> 5,10-Methenyltetrahydrofolate + Nicotinamide adenine dinucleotide phosphate - reduced in the cytosol. Methylenetetrahydrofolate dehydrogenase (NADP) (EC 1.5.1.5), encoded by WP_041419969.1.
- H2O + 5,10-Methenyltetrahydrofolate -> 5-Formyltetrahydrofolate + H+ in the cytosol. Tetrahydrofolate aminomethyltransferase (EC 2.1.2.10), encoded by WP_013052468.1.
- 2 H+ + 5,10-Methylenetetrahydrofolate + Nicotinamide adenine dinucleotide - reduced -> 5-Methyltetrahydrofolate + Nicotinamide adenine dinucleotide in the cytosol. 5,10-methylenetetrahydrofolate reductase (NADH) (EC 1.5.1.20), encoded by WP_013053002.1.
- H+ + 5,10-Methylenetetrahydrofolate + Nicotinamide adenine dinucleotide - reduced -> 5-Methyltetrahydrofolate + Nicotinamide adenine dinucleotide in the cytosol. 5,10-methylenetetrahydrofolate reductase (NADH) (EC 1.5.1.20), encoded by WP_013053002.1.

Genes: WP_013050341.1, WP_041419702.1, WP_083779945.1, WP_041419651.1, WP_013052801.1, WP_013050508.1, WP_013049622.1, WP_013049552.1, WP_013052794.1, WP_013052795.1, WP_013052796.1, WP_013050167.1, WP_041419969.1, WP_013053002.1, WP_013052468.1

Subsystem: Folate Metabolism